NAD(+) biosynthesis in Novosphingobium pentaromativorans US6-1

Class: Cofactor biosynthesis. Proteins placed by automatic annotation (unreviewed entries).

Sub-pathway: iminoaspartate from L-aspartate (oxidase route)
Step 1 of 1: L-aspartate oxidase (EC 1.4.3.16). Genes: NSU_1461 (G6EAR3)
  L-aspartate + O2 = iminosuccinate + H2O2 [RHEA:25876]

Sub-pathway: quinolinate from iminoaspartate
Step 1 of 1: quinolinate synthase (EC 2.5.1.72). Genes: nadA (NSU_2235, G6ED14)
  iminosuccinate + dihydroxyacetone phosphate = quinolinate + phosphate + 2 H2O + H(+) [RHEA:25888]

Sub-pathway: nicotinate D-ribonucleotide from quinolinate
Step 1 of 1: nicotinate-nucleotide diphosphorylase (carboxylating) (EC 2.4.2.19). Genes: NSU_1657 (G6EBD6)
  nicotinate beta-D-ribonucleotide + CO2 + diphosphate = quinolinate + 5-phospho-alpha-D-ribose 1-diphosphate + 2 H(+) [RHEA:12733]

Sub-pathway: deamido-NAD(+) from nicotinate D-ribonucleotide
Step 1 of 1: nicotinate-nucleotide adenylyltransferase (EC 2.7.7.18). Genes: nadD (NSU_1733, G6EBL2)
  nicotinate beta-D-ribonucleotide + ATP + H(+) = deamido-NAD(+) + diphosphate [RHEA:22860]

Sub-pathway: NAD(+) from deamido-NAD(+) (L-Gln route)
Step 1 of 1: NAD(+) synthase (glutamine-hydrolyzing) (EC 6.3.5.1). Genes: nadE (NSU_2010, G6ECD9), nadE (NSU_2751, G6EEI1)
  deamido-NAD(+) + L-glutamine + ATP + H2O = L-glutamate + AMP + diphosphate + NAD(+) + H(+) [RHEA:24384]
